UMP biosynthesis via de novo pathway in Acinetobacter baumannii AB0057

Class: Pyrimidine metabolism. Proteins placed by automatic annotation (unreviewed entries).

Sub-pathway: (S)-dihydroorotate from bicarbonate
Step 1 of 3: carbamoyl-phosphate synthase (glutamine-hydrolyzing) (EC 6.3.5.5); glutaminase (EC 3.5.1.2). Genes: carA (AB57_3101, A0A7U3Y7G6)
  hydrogencarbonate + L-glutamine + 2 ATP + H2O = carbamoyl phosphate + L-glutamate + 2 ADP + phosphate + 2 H(+) [RHEA:18633]
  L-glutamine + H2O = L-glutamate + NH4(+) [RHEA:15889]
Step 1 of 3: carbamoyl-phosphate synthase (glutamine-hydrolyzing) (EC 6.3.5.5); carbamoyl-phosphate synthase (ammonia) (EC 6.3.4.16). Genes: carB (AB57_3102, A0A7U3Y7H5)
  hydrogencarbonate + L-glutamine + 2 ATP + H2O = carbamoyl phosphate + L-glutamate + 2 ADP + phosphate + 2 H(+) [RHEA:18633]
  hydrogencarbonate + NH4(+) + 2 ATP = carbamoyl phosphate + 2 ADP + phosphate + 2 H(+) [RHEA:18029]
